A KEGG organism pathway
Organism: Photorhabdus laumondii subsp. laumondii TTO1 (Prokaryotes > Bacteria > Enterobacteria > Photorhabdus)
The steps and any description are KEGG's general ones. This genome's genes are matched to them by orthology.

[Reaction sequence 1]
(1) L-Valine <=> 3-Methyl-2-oxobutanoic acid. L-Valine + 2-Oxoglutarate <=> 3-Methyl-2-oxobutanoic acid + L-Glutamate (R01214, EC 2.6.1.42). Catalysed by branched-chain amino acid aminotransferase: ilvE (plu4683), unnamed protein product (plu3042), unnamed protein product (plu1438).
(2) 3-Methyl-2-oxobutanoic acid => 2-Dehydropantoate. 5,10-Methylenetetrahydrofolate + 3-Methyl-2-oxobutanoic acid + H2O <=> Tetrahydrofolate + 2-Dehydropantoate (R01226, EC 2.1.2.11). Catalysed by 3-methyl-2-oxobutanoate hydroxymethyltransferase: panB (plu0872).
(3) 2-Dehydropantoate <=> (R)-Pantoate. (R)-Pantoate + NADP+ <=> 2-Dehydropantoate + NADPH + H+ (R02472, EC 1.1.1.169). Catalysed by 2-dehydropantoate 2-reductase: apbA (plu3882).
(4) New starting compound: L-Aspartate => beta-Alanine. L-Aspartate <=> beta-Alanine + CO2 (R00489, EC 4.1.1.11). Catalysed by aspartate 1-decarboxylase: panD (plu0870).
(5) (R)-Pantoate + beta-Alanine => Pantothenate. ATP + (R)-Pantoate + beta-Alanine <=> AMP + Diphosphate + Pantothenate (R02473, EC 6.3.2.1). Catalysed by pantoate--beta-alanine ligase: panC (plu0871).

[Reaction sequence 2]
(1) Pantothenate => D-4'-Phosphopantothenate. ATP + Pantothenate <=> ADP + D-4'-Phosphopantothenate (R03018, EC 2.7.1.33). Catalysed by type I pantothenate kinase: coaA (plu4731).
(2) D-4'-Phosphopantothenate => (R)-4'-Phosphopantothenoyl-L-cysteine. CTP + D-4'-Phosphopantothenate + L-Cysteine <=> CMP + Diphosphate + (R)-4'-Phosphopantothenoyl-L-cysteine (R04231, EC 6.3.2.5). Catalysed by phosphopantothenoylcysteine decarboxylase / phosphopantothenate---cysteine ligase: dfp (plu4866).
(3) (R)-4'-Phosphopantothenoyl-L-cysteine => Pantetheine 4'-phosphate. (R)-4'-Phosphopantothenoyl-L-cysteine <=> Pantetheine 4'-phosphate + CO2 (R03269, EC 4.1.1.36). Catalysed by phosphopantothenoylcysteine decarboxylase / phosphopantothenate---cysteine ligase: dfp.
(4) Pantetheine 4'-phosphate <=> Dephospho-CoA. ATP + Pantetheine 4'-phosphate <=> Diphosphate + Dephospho-CoA (R03035, EC 2.7.7.3). Catalysed by pantetheine-phosphate adenylyltransferase: coaD (plu4856).
(5) Dephospho-CoA => CoA. ATP + Dephospho-CoA <=> ADP + CoA (R00130, EC 2.7.1.24). Catalysed by dephospho-CoA kinase: coaE (plu3641).

[Further reactions]
- 3-Aminopropanal => beta-Alanine. 3-Aminopropanal + NAD+ + H2O <=> beta-Alanine + NADH + H+ (R00904, EC 1.2.1.3). Catalysed by aldehyde dehydrogenase (NAD+): unnamed protein product (plu0142), aldB (plu3739).
- Pantetheine 4'-phosphate <=> Dephospho-CoA. Dephospho-CoA + H2O <=> Pantetheine 4'-phosphate + AMP (R03036, EC 3.6.1.9). Catalysed by nucleoside triphosphate diphosphatase: mazG (plu0911).
- CoA + Apo-[acyl-carrier protein] => Acyl-carrier protein + Adenosine 3',5'-bisphosphate. CoA + Apo-[acyl-carrier protein] <=> Adenosine 3',5'-bisphosphate + Acyl-carrier protein (R01625, EC 2.7.8.7, 2.7.8.-). Catalysed by holo-[acyl-carrier protein] synthase: acpS (plu3336); 4'-phosphopantetheinyl transferase: unnamed protein product (plu4193).
- Acyl-carrier protein => Pantetheine 4'-phosphate + Apo-[acyl-carrier protein]. Acyl-carrier protein + H2O <=> Pantetheine 4'-phosphate + Apo-[acyl-carrier protein] (R01623, EC 3.1.4.14). Catalysed by acyl carrier protein phosphodiesterase: unnamed protein product (plu3906).
- Pyruvate => (S)-2-Acetolactate. (S)-2-Acetolactate + CO2 <=> 2 Pyruvate (R00226, EC 2.2.1.6). Catalysed by acetolactate synthase I/II/III large subunit: ilvI (plu3666), ilvG (plu4685); acetolactate synthase I/III small subunit: ilvH (plu3665); acetolactate synthase II small subunit: ilvM (plu4684).
- (S)-2-Acetolactate => (R)-2,3-Dihydroxy-3-methylbutanoate. (R)-2,3-Dihydroxy-3-methylbutanoate + NADP+ <=> (S)-2-Acetolactate + NADPH + H+ (R04439, EC 1.1.1.86). Catalysed by ketol-acid reductoisomerase: ilvC (plu4668).
- (R)-2,3-Dihydroxy-3-methylbutanoate => 3-Methyl-2-oxobutanoic acid. (R)-2,3-Dihydroxy-3-methylbutanoate <=> 3-Methyl-2-oxobutanoic acid + H2O (R04441, EC 4.2.1.9). Catalysed by dihydroxy-acid dehydratase: ilvD (plu4682).
- Pantetheine => Pantetheine 4'-phosphate. ATP + Pantetheine <=> ADP + Pantetheine 4'-phosphate (R02971, EC 2.7.1.33). Catalysed by type I pantothenate kinase: coaA.
- N-((R)-Pantothenoyl)-L-cysteine => (R)-4'-Phosphopantothenoyl-L-cysteine. ATP + N-((R)-Pantothenoyl)-L-cysteine <=> ADP + (R)-4'-Phosphopantothenoyl-L-cysteine (R04391, EC 2.7.1.33). Catalysed by type I pantothenate kinase: coaA.

The pathway described above: Pantothenate and CoA biosynthesis - Photorhabdus laumondii subsp. laumondii TTO1
KEGG pathway plu00770
Class: Metabolism > Metabolism of cofactors and vitamins

[Modules complete in this genome]
- Valine/isoleucine biosynthesis, pyruvate => valine / 2-oxobutanoate => isoleucine (M00019)
- Pantothenate biosynthesis, valine/L-aspartate => pantothenate (M00119)
- Coenzyme A biosynthesis, pantothenate => CoA (M00120)
